Organism: Allium sativum
Source: MapMan bin assignment (PLAZA 5.0)

Genes assigned to this bin (1):
- Asa8G06132

MapMan bin: Phytohormone action > signalling peptides > NCRP (non-cysteine-rich-peptide) category > CIF-peptide activity > CIF/TWS1-peptide receptor (GSO)
Identifier: 11.10.1.4.3
Parent bin: Phytohormone action > signalling peptides > NCRP (non-cysteine-rich-peptide) category > CIF-peptide activity
